A KEGG organism pathway
Organism: Thalassomonas haliotis (Prokaryotes > Bacteria > other Gammaproteobacteria > Thalassomonas)
The steps and any description are KEGG's general ones. This genome's genes are matched to them by orthology.

Reactions
- Anthraniloyl-CoA => 2-Methylquinolin-4-ol. Anthraniloyl-CoA + 2 Malonyl-CoA <=> 2-Methylquinolin-4-ol + 3 CO2 + 3 CoA (R12049, EC 2.3.1.-). Catalysed by acyl carrier protein: H3N35_01365, acpP (H3N35_15895).
- O-Phospho-L-serine => N-[(2S)-2-Amino-2-carboxyethyl]-L-glutamate. O-Phospho-L-serine + L-Glutamate <=> N-[(2S)-2-Amino-2-carboxyethyl]-L-glutamate + Orthophosphate (R11705, EC 2.5.1.140). Catalysed by N-(2-amino-2-carboxyethyl)-L-glutamate synthase: sbnA (H3N35_24340).

This pathway is Biosynthesis of various antibiotics - Thalassomonas haliotis.
KEGG pathway that00998
Class: Metabolism > Biosynthesis of other secondary metabolites
